Coenzyme metabolism > tetrapyrrol biosynthesis > siroheme biosynthesis > sirohydrochlorin ferrochelatase
Malus domestica, MapMan bin assignment (PLAZA 5.0)

Identifier: 7.12.3.2
Parent bin: Coenzyme metabolism > tetrapyrrol biosynthesis > siroheme biosynthesis

Genes assigned to this bin (2):
- MD09G1028700
- MD17G1030300
